Heparin biosynthesis in Sitophilus oryzae

Class: Glycan metabolism. Proteins placed by automatic annotation (unreviewed entries).

Member: heparosan-N-sulfate-glucuronate 5-epimerase (EC 5.1.3.17). Genes: LOC115890532 (A0A6J2YTJ2)
  [heparosan-N-sulfate](n) = [heparan-N-sulfate](n) [RHEA:20197]
Other members. Genes: LOC115876259 (A0A6J2X9C9)
